Organism: Talaromyces islandicus. Proteins placed by automatic annotation (unreviewed entries).

Other members. Genes: PISL3812_04409 (A0A0U1LWD3)

Pathway: 7,8-dihydroneopterin triphosphate biosynthesis (cofactor biosynthesis) in Talaromyces islandicus.
